1-deoxy-D-xylulose 5-phosphate biosynthesis in Catharanthus roseus

Class: Metabolic intermediate biosynthesis. Proteins placed by automatic annotation (unreviewed entries).

Other members. Genes: DXS2 (B4UUI8), O82676, DXS1 (R4N9B3)
